A KEGG organism pathway
Organism: Staphylococcus casei (Prokaryotes > Bacteria > Bacilli > Staphylococcus)
Derived from the reference map by orthology, which does not show that the pathway is active here.

Reactions:
  L-Ornithine <=> D-Ornithine (R00672, EC 5.1.1.12). Catalysed by ornithine racemase: QMO72_03710.
  D-Ornithine => N5-Citryl-D-ornithine. D-Ornithine + Citrate + ATP <=> N5-Citryl-D-ornithine + AMP + Diphosphate (R12353, EC 6.3.2.58). Catalysed by D-ornithine---citrate ligase: QMO72_03695.
  N5-Citryl-D-ornithine => Staphyloferrin A. N5-Citryl-D-ornithine + Citrate + ATP <=> Staphyloferrin A + AMP + Diphosphate (R12354, EC 6.3.2.57). Catalysed by staphyloferrin A synthase: QMO72_03705.

The pathway described above: Biosynthesis of various other secondary metabolites - Staphylococcus casei
KEGG pathway scaq00997
Class: Metabolism > Biosynthesis of other secondary metabolites
